Protein ubiquitination in Octodon degus

Class: Protein modification. Proteins placed by automatic annotation (unreviewed entries).

Member: small monomeric GTPase (EC 3.6.5.2). Genes: Rab40c (A0A6P3EML0), Rab40b (A0A6P3F5Z3)
  GTP + H2O = GDP + phosphate + H(+) [RHEA:19669]
Member: non-specific serine/threonine protein kinase (EC 2.7.11.1). Genes: Dcaf1 (A0A6P3EWB9)
  L-threonyl-[protein] + ATP = O-phospho-L-threonyl-[protein] + ADP + H(+) [RHEA:46608]
  L-seryl-[protein] + ATP = O-phospho-L-seryl-[protein] + ADP + H(+) [RHEA:17989]
Other members. Genes: Rnf138 (A0A6P3EGQ1), Anapc4 (A0A6P3EI72), Rnf40 (A0A6P3EI73), Nedd4l (A0A6P3EJ38), Cul5 (A0A6P3EKE2), Cish (A0A6P3EKQ9), Traf6 (A0A6P3EMX9), Peli3 (A0A6P3EN58), Rnf182 (A0A6P3EN69), Fbxo11 (A0A6P3ENS7), Ring1 (A0A6P3ER82), Hecw1 (A0A6P3ERE9), Kctd13 (A0A6P3ETC3), Rnf126 (A0A6P3EVG1), Keap1 (A0A6P3EVT5), Anapc16 (A0A6P3EVW5), Rad18 (A0A6P3EX18), Wwp2 (A0A6P3EX99), Znrf3 (A0A6P3EYB3), Cbll1 (A0A6P3EZ32), Asb11 (A0A6P3EZ69), Ubr7 (A0A6P3EZ98), Asb13 (A0A6P3EZF2), Syvn1 (A0A6P3EZT2), LOC101591140 (A0A6P3F026), Siah1 (A0A6P3F073), Mib1 (A0A6P3F0A5), Spsb3 (A0A6P3F0S4), Wsb2 (A0A6P3F112), Smurf1 (A0A6P3F151), Cbl (A0A6P3F191), Ube4a (A0A6P3F1B5), Socs5 (A0A6P3F1T0), Asb1 (A0A6P3F2G2), Trip12 (A0A6P3F2L4), Mylip (A0A6P3F2Z9), Rbck1 (A0A6P3F333), Ubr4 (A0A6P3F364), Hecw2 (A0A6P3F3J5), Asb10 (A0A6P3F437), Cul1 (A0A6P3F452), Spsb4 (A0A6P3F4G3), Uhrf2 (A0A6P3F4P7), Crbn (A0A6P3F530), Mib2 (A0A6P3F632), Spsb1 (A0A6P3F656), Ube4b (A0A6P3F660), Klhl15 (A0A6P3F6D9), Siah3 (A0A6P3F773), Cul4a (A0A6P3F7Q5), Klhl3 (A0A6P3F984), Asb9 (A0A6P3F9S7), Asb2 (A0A6P3F9V1), Asb4 (A0A6P3F9W4), Tnfaip1 (A0A6P3FAA8), Fbxo25 (A0A6P3FAN3), Ubr5 (A0A6P3FAZ0), Anapc5 (A0A6P3FB75), Peli1 (A0A6P3FBI0), Socs7 (A0A6P3FBS4), Fbxo32 (A0A6P3FBX7), Wwp1 (A0A6P3FCE8), Asb3 (A0A6P3FCY7), Uba6 (A0A6P3FCZ7), Fbxo45 (A0A6P3FDN4), Cblb (A0A6P3FDW9), Dzip3 (A0A6P3FDY0), Dtx1 (A0A6P3FF05), Rnf114 (A0A6P3FF83), Kctd10 (A0A6P3FFJ1), Asb18 (A0A6P3FGS5), Rnf185 (A0A6P3FGX7), Dcaf11 (A0A6P3FHV3), Socs4 (A0A6P3FJ92), Asb17 (A0A6P3FJM3), Mkrn3 (A0A6P3FK62), Klhl21 (A0A6P3FKK9), Klhl17 (A0A6P3FKN0), Cul2 (A0A6P3FKZ4), Sh3rf1 (A0A6P3FLC5), Dcaf13 (A0A6P3FLK9), Anapc2 (A0A6P3FMC5), LOC101565158 (A0A6P3FMX2), Spsb2 (A0A6P3FNN9), March4 (A0A6P3FNR4), Ube3a (A0A6P3FQ23), Herc2 (A0A6P3FQ38), Siah2 (A0A6P3FRT7), Asb15 (A0A6P3FRW0), Rnf166 (A0A6P3FTG9), Rnf168 (A0A6P3FTT0), Rnf43 (A0A6P3FTU9), Asb12 (A0A6P3FU52), Socs6 (A0A6P3FUI7), March9 (A0A6P3FWS1), Ddb1 (A0A6P3FX99), Prpf19 (A0A6P3FXB2), Cul4b (A0A6P3FYS3), LOC101585846 (A0A6P3FZ32), Dtx4 (A0A6P3V8I2), Dtx3 (A0A6P3V8R1), LOC101572495 (A0A6P3VAC8), Rnf125 (A0A6P3VAC9), Itch (A0A6P3VAG2), LOC101580115 (A0A6P3VC00), LOC101568286 (A0A6P3VC13), Nedd4 (A0A6P3VCD5), LOC101573399 (A0A6P3VDR8), Fbxo31 (A0A6P3VDS8), LOC101589372 (A0A6P3VEL1), Prkn (A0A6P6D4P5), Asb5 (A0A6P6D6Z5), Asb6 (A0A6P6D874), Dtx3l (A0A6P6DDJ3), Peli2 (A0A6P6DFK5), Cblc (A0A6P6DJZ5), Fbxo9 (A0A6P6DKL0), Klhl36 (A0A6P6DLT6), Uba7 (A0A6P6DNY4), LOC101576609 (A0A6P6DPH0), LOC101587951 (A0A6P6DR94), Ltn1 (A0A6P6DRQ7), Rnf41 (A0A6P6DSZ9), Huwe1 (A0A6P6DV30), Mycbp2 (A0A6P6DZB7), Asb7 (A0A6P6E0B0), Klhl25 (A0A6P6E0U5), Rnf170 (A0A6P6E0V3), Klhl20 (A0A6P6E1M2), Socs1 (A0A6P6E550), Klhl22 (A0A6P6E5E7), Tulp4 (A0A6P6E6X0), Ubr1 (A0A6P6E7L2), Mkrn1 (A0A6P6E858), LOC101593160 (A0A6P6E9K1), Skp1 (A0A6P6E9M7), Socs3 (A0A6P6ECX3), Smurf2 (A0A6P6ECZ3), Dtx2 (A0A6P6ED92), Rnf146 (A0A6P6EDB1), Ttc3 (A0A6P6EH88), Asb14 (A0A6P6EHF2), Socs2 (A0A6P6EJJ4), Kctd21 (A0A6P6EJK9), Uhrf1 (A0A6P6EJM0), Sh3rf3 (A0A6P6EM78), Uba1 (A0A6P6EMH8), Spop (A0A6P6ENP5), Asb16 (A0A6P6ENT0), Ubr3 (A0A6P6ERD7), LOC111817649 (A0A6P6ERM3), LOC101582599 (A0A6P6EU46), Rnf8 (A0A6P6EVM3), Neurl2 (A0A6P6EVY1), Chfr (A0A6P6EWD8), Ubr2 (A0A6P6EXG9), Rnf5 (A0A6P6EXN3), Hectd1 (A0A6P6EZ27), Rnf20 (A0A6P6F2Q1), LOC101578284 (A0A6P6F327), Cul3 (A0A6P6F365), Rnf152 (A0A6P6F3C3), Kctd11 (A0A6P6F489), Asb8 (A0A6P6F4W9), Sharpin (A0A6P6F600)
